Photosynthesis > photophosphorylation > photosystem I > PS-I complex > component PsaG
Cardamine hirsuta, MapMan bin assignment (PLAZA 5.0)

Identifier: 1.1.4.2.7
Parent bin: Photosynthesis > photophosphorylation > photosystem I > PS-I complex

Genes assigned to this bin (2):
- CARHR045350
- CARHR087970
